Organism: Rodentibacter rarus. Proteins placed by automatic annotation (unreviewed entries).

Member: 6-carboxytetrahydropterin synthase (EC 4.1.2.50). Genes: BKK50_08410 (A0A1V3IJT6)
  7,8-dihydroneopterin 3'-triphosphate + H2O = 6-carboxy-5,6,7,8-tetrahydropterin + triphosphate + acetaldehyde + 2 H(+) [RHEA:27966]
Member: 7-carboxy-7-deazaguanine synthase (EC 4.3.99.3). Genes: queE (BKK50_08415, A0A1V3IJH1)
  6-carboxy-5,6,7,8-tetrahydropterin + H(+) = 7-carboxy-7-carbaguanine + NH4(+) [RHEA:27974]
Member: 7-cyano-7-deazaguanine synthase (EC 6.3.4.20). Genes: queC (BKK50_08405, A0A1V3IJD6)
  7-carboxy-7-carbaguanine + NH4(+) + 2 ATP = 7-cyano-7-carbaguanine + 2 AMP + 2 diphosphate + 2 H(+) [RHEA:27982]

Pathway: 7-cyano-7-deazaguanine biosynthesis (purine metabolism) in Rodentibacter rarus.
